# Solute transport > carrier-mediated transport > DMT superfamily > NST-TPT group > nucleotide sugar transporter (CSTLP)

Organism: Capsicum annuum
Source: MapMan bin assignment (PLAZA 5.0)

Genes assigned to this bin (2):
- CAN.G321.15
- CAN.G986.41

Identifier: 24.2.1.1.7
Parent bin: Solute transport > carrier-mediated transport > DMT superfamily > NST-TPT group
